Organism: Mus musculus (translated from human by orthology)
Evidence: text mining, prediction, high-throughput screens or automatic expansion of pathway diagrams; not curated as such by hand

Text-mined or predicted regulation:
Transcription factors without a cited paper, each regulates transcription of [this gene product]: Batf, Ebf1, Ep300 [ENCODE-distal]; Ctcf, Prdm14, Tfap2c [PAZAR, DoRothEA confidence D]

Target: Sox15
Identifier: P43267
Protein name: Transcription factor SOX-15